Organism: Lotus japonicus
Source: MapMan bin assignment (MapMan store resource 543)

Factor (2):
lotjagi1g1v0488600, lotjagi4g1v0387000

MapMan bin: Protein biosynthesis > organelle machinery > mitochondrial ribosome biogenesis > mitochondrial ribosome docking
Identifier: 17.6.1.1
Parent bin: Protein biosynthesis > organelle machinery > mitochondrial ribosome biogenesis
Child terms with annotated genes: Protein biosynthesis > organelle machinery > mitochondrial ribosome biogenesis > mitochondrial ribosome docking > ribosome docking factor (MDM38) (2)
